Organism: Leiothrix lutea. Proteins placed by automatic annotation (unreviewed entries).

Sub-pathway: 5-phospho-alpha-D-ribose 1-diphosphate from D-ribose 5-phosphate (route I)
Step 1 of 1: ribose-phosphate diphosphokinase (EC 2.7.6.1). Genes: Prps2 (LEILUT_R12278, A0A7L1ZY28)
  D-ribose 5-phosphate + ATP = 5-phospho-alpha-D-ribose 1-diphosphate + AMP + H(+) [RHEA:15609]

Pathway: 5-phospho-alpha-D-ribose 1-diphosphate biosynthesis (metabolic intermediate biosynthesis) in Leiothrix lutea.
